Organism: Nematostella vectensis. Proteins placed by automatic annotation (unreviewed entries).

Sub-pathway: 7,8-dihydroneopterin triphosphate from GTP
Step 1 of 1: GTP cyclohydrolase I (EC 3.5.4.16). Genes: NEMVEDRAFT_v1g199909 (A7RNY6)
  GTP + H2O = 7,8-dihydroneopterin 3'-triphosphate + formate + H(+) [RHEA:17473]

Not placed at a step:
Other members. Genes: NEMVEDRAFT_v1g156255 (A7TDI5)

Pathway: 7,8-dihydroneopterin triphosphate biosynthesis (cofactor biosynthesis) in Nematostella vectensis.
